MapMan bin: Protein biosynthesis > aminoacyl-tRNA synthetase activities > threonine-tRNA ligase
Species: Vaccinium macrocarpon
Database: MapMan bin assignment (PLAZA 5.0)
Identifier: 17.2.19
Parent bin: Protein biosynthesis > aminoacyl-tRNA synthetase activities

Genes assigned to this bin (4):
- vmacro01191
- vmacro09386
- vmacro12521
- vmacro22610
